# Biosynthesis of various plant secondary metabolites - Ruegeria sp. THAF33
KEGG pathway rut00999
Organism: Ruegeria sp. THAF33 (Prokaryotes > Bacteria > Alphaproteobacteria > Ruegeria)
Derived from the reference map by orthology, which does not show that the pathway is active here.
Class: Metabolism > Biosynthesis of other secondary metabolites

Reactions:
* L-Methionine => S-Adenosyl-L-methionine. Orthophosphate + Diphosphate + S-Adenosyl-L-methionine <=> ATP + L-Methionine + H2O (R00177, EC 2.5.1.6). Catalysed by S-adenosylmethionine synthetase: metK (FIU92_03195).
* cis-beta-D-Glucosyl-2-hydroxycinnamate => cis-2-Hydroxycinnamate. cis-beta-D-Glucosyl-2-hydroxycinnamate + H2O <=> cis-2-Hydroxycinnamate + D-Glucose (R04998, EC 3.2.1.21). Catalysed by beta-glucosidase: bglA (FIU92_18950).
* 3-Dehydroshikimate => 3,5-Dehydroshikimate. 3-Dehydroshikimate + NADP+ <=> 3,5-Dehydroshikimate + NADPH + H+ (R12885, EC 1.1.1.25). Catalysed by shikimate dehydrogenase: aroE (FIU92_16475).
